Organism: Homo sapiens

Components:
AXDND1 (Axonemal dynein light chain domain-containing protein 1, UniProt Q5T1B0)
SLC39A5 (Zinc transporter ZIP5, UniProt Q6ZMH5)
UNC5B (Netrin receptor UNC5B, UniProt Q8IZJ1)
CYSTM1 (Cysteine-rich transmembrane module-containing protein 1, UniProt Q9H1C7)

hu.MAP: huMAP3_06717.1
Evidence: machine learning method evidence used in automatic assertion (ECO:0008004)

Complex: Predicted complex AXDND1-CYSTM1-SLC39A5-UNC5B
Complex Portal accession: CPX-18533